Canavanine biosynthesis

Organism: Glycine max
Source: Plant Reactome R-GMA-1119444; GO: amino acid biosynthetic process (GO:0008652)

Inferred computationally, by protein orthology, from the curated rice pathway; names of forms and residue numbers follow that pathway's proteins.

Part of: Amino acid biosynthesis

Steps in order:

Step 1: L-canaline+carbamoyl-phosphate->O-ureidohomoserine+phosphate
Equation: L-canaline + CAP -> O-ureidohomoserine + Pi
Location: cytosol
Enzyme or catalyst: Homologues of aspartate carbamoyltransferase (LOC_OS08G15030.1), ornithine carbamoyltransferase activity (EC 2.1.3.3)
Where:
  CAP = carbamoyl phosphate(2-)
  Homologues of aspartate carbamoyltransferase (LOC_OS08G15030.1) = any of LOC100802354, LOC100796746, LOC100815285, LOC100787097
Next: step 2

Step 2: O-ureidohomoserine+L-aspartate+ATP->canavaninosuccinate+AMP+diphosphate
Equation: O-ureidohomoserine + L-Asp + ATP -> canavaninosuccinate + AMP + PPi
Location: cytosol
Enzyme or catalyst: Argininosuccinate synthase, argininosuccinate synthase activity (EC 6.3.4.5)
Where:
  L-Asp = L-aspartate(1-)
  Argininosuccinate synthase = any of GLYMA_08G043400, Homologues of argininosuccinate synthase (LOC_OS12G13320.1)
  Homologues of argininosuccinate synthase (LOC_OS12G13320.1) = any of GLYMA_05G046900, LOC100499845, GLYMA_08G043400, LOC100816038, LOC100795886

Participating genes (9): GLYMA_05G046900, GLYMA_08G043400, LOC100499845, LOC100787097, LOC100795886, LOC100796746, LOC100802354, LOC100815285, LOC100816038